Gut microbiome atlas model msp_0605: genome-scale metabolic model of unclassified Oscillospiraceae (metagenomic species pangenome msp_0605)
An automatically built model of a metagenomic species pangenome from the Human Gut Microbiome Atlas. It has no gene rules.

The model has 1545 reactions, 1531 metabolites and 0 genes. Metabolites by compartment: cytosol 1382, boundary 148, extracellularC 1.
The model file names no subsystems; reactions are grouped by the subsystem or pathway that their identifiers have in BiGG, VMH, KEGG or MetaCyc, so a group may be only a fragment of its pathway.

Subsystems (reactions, genes):
- Reactions with no subsystem: 463, 0
- Transport: 159, 0
- Exchange and demand reactions: 139, 0
- Purine metabolism: 55, 0
- Pyrimidine metabolism: 40, 0
- Fatty acid biosynthesis: 40, 0
- Porphyrin and chlorophyll metabolism: 25, 0
- Glycine, serine and threonine metabolism: 25, 0
- Galactose metabolism: 22, 0
- Cysteine and methionine metabolism: 21, 0
- Arginine and proline metabolism: 20, 0
- Glycolysis / Gluconeogenesis: 19, 0
- Aminoacyl-tRNA biosynthesis: 17, 0
- Starch and sucrose metabolism: 16, 0
- Alanine, aspartate and glutamate metabolism: 16, 0
- Terpenoid backbone biosynthesis: 16, 0
- One carbon pool by folate: 15, 0
- Phenylalanine, tyrosine and tryptophan biosynthesis: 14, 0
- Folate biosynthesis: 13, 0
- Nicotinate and nicotinamide metabolism: 12, 0
- Amino sugar and nucleotide sugar metabolism: 11, 0
- Pyruvate metabolism: 11, 0
- Fatty Acid Degradation: 11, 0
- Glycerolipid metabolism: 11, 0
- Fructose and mannose metabolism: 11, 0
- Drug metabolism - other enzymes: 11, 0
- Pentose phosphate pathway: 10, 0
- Lysine biosynthesis: 10, 0
- Pantothenate and CoA biosynthesis: 9, 0
- Citrate cycle (TCA cycle): 9, 0
- Glyoxylate and dicarboxylate metabolism: 9, 0
- Thiamine metabolism: 9, 0
- Ubiquinone and other terpenoid-quinone biosynthesis: 9, 0
- Glycerophospholipid metabolism: 9, 0
- Propanoate metabolism: 9, 0
- Butanoate metabolism: 9, 0
- Phenylalanine metabolism: 8, 0
- Peptidoglycan biosynthesis: 8, 0
- Streptomycin biosynthesis: 7, 0
- Cyanoamino acid metabolism: 7, 0
- Histidine metabolism: 7, 0
- Sphingolipid metabolism: 7, 0
- Steroid hormone biosynthesis: 7, 0
- Selenocompound metabolism: 7, 0
- Vitamin B6 metabolism: 6, 0
- Pentose and glucuronate interconversions: 6, 0
- Fatty acid elongation: 6, 0
- Chloroalkane and chloroalkene degradation: 6, 0
- alpha-Linolenic acid metabolism: 6, 0
- Methane metabolism: 5, 0
- Nitrogen metabolism: 5, 0
- Benzoate degradation: 5, 0
- Aminobenzoate degradation: 5, 0
- Chlorocyclohexane and chlorobenzene degradation: 5, 0
- Glutathione metabolism: 4, 0
- Lysine degradation: 4, 0
- Valine, leucine and isoleucine degradation: 4, 0
- Biotin metabolism: 4, 0
- Ascorbate and aldarate metabolism: 4, 0
- Primary bile acid biosynthesis: 4, 0
- Styrene degradation: 4, 0
- Riboflavin metabolism: 3, 0
- D-Glutamine and D-glutamate metabolism: 3, 0
- Synthesis and degradation of ketone bodies: 3, 0
- Sulfur metabolism: 3, 0
- Tryptophan metabolism: 3, 0
- Carbon fixation in photosynthetic organisms: 3, 0
- Lipoic acid metabolism: 3, 0
- Nitrotoluene degradation: 3, 0
- D-Alanine metabolism: 2, 0
- beta-Alanine metabolism: 2, 0
- Phosphonate and phosphinate metabolism: 2, 0
- Inositol phosphate metabolism: 2, 0
- L-idonate degradation: 2, 0
- C5-Branched dibasic acid metabolism: 2, 0
- Valine, leucine and isoleucine biosynthesis: 2, 0
- Atrazine degradation: 2, 0
- Butirosin and neomycin biosynthesis: 2, 0
- Naphthalene degradation: 2, 0
- Ether lipid metabolism: 2, 0
- Geraniol degradation: 2, 0
- superpathway of fatty acid biosynthesis II (plant): 2, 0
- (aminomethyl)phosphonate degradation: 1, 0
- pyruvate fermentation to acetate and lactate I: 1, 0
- Taurine and hypotaurine metabolism: 1, 0
- superoxide radicals degradation: 1, 0
- glucose and glucose-1-phosphate degradation: 1, 0
- superpathway of chorismate metabolism: 1, 0
- trehalose biosynthesis I: 1, 0
- sorbitol biosynthesis II: 1, 0
- choline-O-sulfate degradation: 1, 0
- succinoglycan biosynthesis: 1, 0
- sedoheptulose bisphosphate bypass: 1, 0
- L-lysine biosynthesis I: 1, 0
- superpathway of seleno-compound metabolism: 1, 0
- Caprolactam degradation: 1, 0
- D-Arginine and D-ornithine metabolism: 1, 0
- enterobacterial common antigen biosynthesis: 1, 0
- lactose degradation II: 1, 0
- Tyrosine metabolism: 1, 0
- Phenylpropanoid biosynthesis: 1, 0
- Dioxin degradation: 1, 0
- Ethylbenzene degradation: 1, 0
- poly(ribitol phosphate) wall teichoic acid biosynthesis I (B. subtilis): 1, 0
- acetyl-CoA fermentation to butanoate II: 1, 0
- Xylene degradation: 1, 0
- Biosynthesis of ansamycins: 1, 0
- Biosynthesis of vancomycin group antibiotics: 1, 0
- colanic acid building blocks biosynthesis: 1, 0
- glycine betaine biosynthesis IV (from glycine): 1, 0
- oxalate degradation II: 1, 0
- long-chain fatty acid activation: 1, 0
- S-adenosyl-L-methionine cycle I: 1, 0
- Glycosphingolipid biosynthesis - ganglio series: 1, 0
- Penicillin and cephalosporin biosynthesis: 1, 0
- UREA CYCLE: 1, 0
- vancomycin resistance I: 1, 0
- Biosynthesis of unsaturated fatty acids: 1, 0
- Tropane, piperidine and pyridine alkaloid biosynthesis: 1, 0
- superpathway of cytosolic glycolysis (plants), pyruvate dehydrogenase and TCA cycle: 1, 0
- palmitate biosynthesis I (animals and fungi): 1, 0
- spermine and spermidine degradation I: 1, 0
- superpathway of phospholipid biosynthesis I (bacteria): 1, 0
- fructoselysine and psicoselysine degradation: 1, 0
- Flavone and flavonol biosynthesis: 1, 0
- sulfide oxidation III (persulfide dioxygenase): 1, 0
- ketogluconate metabolism: 1, 0
- Limonene and pinene degradation: 1, 0
- Polyketide sugar unit biosynthesis: 1, 0
- ATP biosynthesis: 1, 0
- L-leucine degradation I: 1, 0

Biomass reaction Biomass_Bacteria: 54.613 H2O + 59.98 ATP + 0.001787 NAD + 4.5e-05 NADH + 0.000335 NADPH + 0.000112 NADP + 0.000168 CoA + 0.01128 NH3 + 0.000223 FAD + 0.000223 Pyridoxal phosphate + 0.000223 S-Adenosyl-L-methionine + 0.000279 Acetyl-CoA + 0.2557 L-Glutamate + 0.000223 Heme + 0.003008 Mn2+ + 0.5953 Glycine + 0.003008 Zn2+ + 0.4991 L-Alanine + 0.2091 GTP + 0.3334 L-Lysine + 0.2342 L-Aspartate + 0.000223 GSH + 0.00376 Sulfate + 0.2874 L-Arginine + 0.1298 CTP + 0.2557 L-Glutamine + 0.2097 L-Serine + 0.000223 TPP + 0.003008 Cu2+ + 0.1493 L-Methionine + 0.1401 UTP + 0.004512 Ca2+ + 0.05523 L-Tryptophan + 0.18 L-Phenylalanine + 0.134 L-Tyrosine + 3.1e-05 Malonyl-CoA + 9.8e-05 Succinyl-CoA + 0.08899 L-Cysteine + 0.000223 Tetrahydrofolate + 0.004512 Cl- + 0.4378 L-Leucine + 0.02481 dATP + 0.03327 Putrescine + 0.0921 L-Histidine + 0.000223 5-10-Methylenetetrahydrofolate + 0.2148 L-Proline + 0.2342 L-Asparagine + 0.003008 Co2+ + 0.4119 L-Valine + 0.2465 L-Threonine + 0.000223 10-Formyltetrahydrofolate + 0.000223 Chorismate + 0.000223 Riboflavin + 0.02561 dGTP + 0.007519 Mg + 0.006744 Spermidine + 0.2823 L-Isoleucine + 0.000223 5-Methyltetrahydrofolate + 0.02561 dCTP + 0.02481 TTP + 0.000223 Siroheme + 5.5e-05 Bactoprenyl diphosphate + 0.006767 Fe2+ + 0.006767 fe3 + 0.001345 two linked disacharide tripeptide murein units (uncrosslinked, middle of chain) + 0.000605 two disacharide linked murein units, tripeptide crosslinked tetrapeptide (A2pm->D-ala) (middle of chain) + 0.005381 two linked disacharide tetrapeptide murein units (uncrosslinked, middle of chain) + 0.005448 two disacharide linked murein units, tetrapeptide corsslinked tetrapeptide (A2pm->D-ala) (middle of chain) + 0.000673 three disacharide linked murein units (tetrapeptide crosslinked tetrapeptide (A2pm->D-ala) & tetrapeptide corsslinked tetrapeptide (A2pm->D-ala)) (middle of chain) => 59.81 ADP + 58.8062 Phosphate + 0.7498 PPi + 59.81 H+ + Biomass